KDO(2)-lipid A biosynthesis in Roseinatronobacter monicus

Class: Glycolipid biosynthesis. Proteins placed by automatic annotation (unreviewed entries).

Other members. Genes: acpP (BD293_1542, A0A543KCW3)
